CDP-diacylglycerol biosynthesis in Gordonia asplenii

Class: Phospholipid metabolism. Proteins placed by automatic annotation (unreviewed entries).

Sub-pathway: CDP-diacylglycerol from sn-glycerol 3-phosphate
Step 3 of 3: phosphatidate cytidylyltransferase (EC 2.7.7.41). Genes: HH308_00840 (A0A848KNF9)
  a 1,2-diacyl-sn-glycero-3-phosphate + CTP + H(+) = a CDP-1,2-diacyl-sn-glycerol + diphosphate [RHEA:16229]
